MapMan bin: Chromatin organisation > post-translational histone modification > histone lysine methylation > AOD group histone demethylase activities > lysine-specific demethylase (LDL/KDM1)
Species: Lotus japonicus
Database: MapMan bin assignment (PLAZA 5.0)
Identifier: 12.3.3.7.1
Parent bin: Chromatin organisation > post-translational histone modification > histone lysine methylation > AOD group histone demethylase activities

Genes assigned to this bin (3):
- Lj2g0011089
- Lj3g0026705
- Lj5g0015707
